Glycerol degradation via glycerol kinase pathway in Glaesserella parasuis SH0165

Class: Polyol metabolism. Proteins placed by automatic annotation (unreviewed entries).

Sub-pathway: sn-glycerol 3-phosphate from glycerol
Step 1 of 1: glycerol kinase (EC 2.7.1.30). Genes: glpK (HAPS_1057, B8F5S3)
  glycerol + ATP = sn-glycerol 3-phosphate + ADP + H(+) [RHEA:21644]

Sub-pathway: glycerone phosphate from sn-glycerol 3-phosphate (anaerobic route)
Step 1 of 1: glycerol-3-phosphate dehydrogenase (EC 1.1.5.3). Genes: glpA (HAPS_1316, B8F6F4)
  a quinone + sn-glycerol 3-phosphate = dihydroxyacetone phosphate + a quinol [RHEA:18977]
